MapMan bin: Multi-process regulation > Rop-GTPase regulatory system > GTPase interactive protein kinase (NCRK)
Species: Tarenaya hassleriana
Database: MapMan bin assignment (PLAZA 5.0)
Identifier: 27.4.6
Parent bin: Multi-process regulation > Rop-GTPase regulatory system

Genes assigned to this bin (1):
- THA.LOC104800595
